Pyrroloquinoline quinone biosynthesis in Phyllobacterium myrsinacearum

Class: Cofactor biosynthesis. Proteins placed by automatic annotation (unreviewed entries).

Member: pyrroloquinoline-quinone synthase (EC 1.3.3.11). Genes: pqqC (C5750_15680, A0A2S9JH57), pqqC (FHW16_005165, A0A839EV90)
  6-(2-amino-2-carboxyethyl)-7,8-dioxo-1,2,3,4,7,8-hexahydroquinoline-2,4-dicarboxylate + 3 O2 = pyrroloquinoline quinone + 2 H2O2 + 2 H2O + H(+) [RHEA:10692]
Member: PqqA peptide cyclase (EC 1.21.98.4). Genes: pqqE (C5750_15690, A0A2S9JH75), pqqE (FHW16_005163, A0A839ERI5)
  [PQQ precursor protein] + S-adenosyl-L-methionine = E-Y cross-linked-[PQQ precursor protein] + 5'-deoxyadenosine + L-methionine + H(+) [RHEA:56836]
Other members. Genes: pqqD (C5750_15685, A0A2S9JH68), pqqB (C5750_15675, A0A2S9JH72), FHW16_005164 (A0A839ELM6), pqqB (FHW16_005166, A0A839ETI4)
